A KEGG organism pathway
Organism: Candidatus Ishikawaella capsulata (Prokaryotes > Bacteria > Enterobacteria > Ishikawella)
Derived from the reference map by orthology, which does not show that the pathway is active here.

[Reactions]
  1D-myo-Inositol 3-phosphate => myo-Inositol. 1D-myo-Inositol 3-phosphate + H2O <=> myo-Inositol + Orthophosphate (R01187, EC 3.1.3.25). Catalysed by myo-inositol-1(or 4)-monophosphatase: suhB (ICMP_068).
  Inositol 1-phosphate => myo-Inositol. Inositol 1-phosphate + H2O <=> myo-Inositol + Orthophosphate (R01185, EC 3.1.3.25). Catalysed by myo-inositol-1(or 4)-monophosphatase: suhB.
  Glycerone phosphate => D-Glyceraldehyde 3-phosphate. D-Glyceraldehyde 3-phosphate <=> Glycerone phosphate (R01015, EC 5.3.1.1). Catalysed by triosephosphate isomerase (TIM): tpiA (ICMP_644).
  myo-Inositol 4-phosphate => myo-Inositol. myo-Inositol 4-phosphate + H2O <=> myo-Inositol + Orthophosphate (R01186, EC 3.1.3.25). Catalysed by myo-inositol-1(or 4)-monophosphatase: suhB.

This pathway is Inositol phosphate metabolism - Candidatus Ishikawaella capsulata.
KEGG pathway icp00562
Class: Metabolism > Carbohydrate metabolism
